Organism: Plasmodium reichenowi. Proteins placed by automatic annotation (unreviewed entries).

Sub-pathway: nicotinate D-ribonucleotide from nicotinate
Step 1 of 1: nicotinate phosphoribosyltransferase (EC 6.3.4.21). Genes: PRCDC_0627500 (A0A060RVG3)
  5-phospho-alpha-D-ribose 1-diphosphate + nicotinate + ATP + H2O = nicotinate beta-D-ribonucleotide + ADP + phosphate + diphosphate [RHEA:36163]

Not placed at a step:
Other members. Genes: PRCDC_0924700 (A0A060RSJ1)

Pathway: NAD(+) biosynthesis (cofactor biosynthesis) in Plasmodium reichenowi.
